# KLK12
Organism: Homo sapiens
Evidence: text mining, prediction, high-throughput screens or automatic expansion of pathway diagrams; not curated as such by hand
Identifier: Q9UKR0
Protein name: Kallikrein-12

Text-mined or predicted regulation:
- Transcription factors without a cited paper, each regulates transcription of KLK12: E2F1, EGR1, ESR1, GATA3, TFAP2C [PAZAR, DoRothEA confidence D]; FOS [JASPAR, PAZAR, DoRothEA confidence C]; FOXA1 [ARACNe-GTEx, PAZAR, DoRothEA confidence D]

Intercellular roles and location: ecm, extracellular, intracellular, secreted